Organism: Eragrostis tef
Source: PlantRegMap (part 1 of 2)
Method: promoter motif matches that lie in conserved elements or pass the FunTFBS conservation filter

Targets with a functional binding site (FunTFBS) (255):
augustus_masked-scaffold10048-abinit-gene-0.6, augustus_masked-scaffold1098-abinit-gene-0.5, augustus_masked-scaffold115-abinit-gene-0.8, augustus_masked-scaffold1277-abinit-gene-0.9, augustus_masked-scaffold1280-abinit-gene-0.4, augustus_masked-scaffold1407-abinit-gene-3.0, augustus_masked-scaffold1433-abinit-gene-3.4, augustus_masked-scaffold1456-abinit-gene-2.1, augustus_masked-scaffold1477-abinit-gene-1.6, augustus_masked-scaffold1515-abinit-gene-0.3, augustus_masked-scaffold1515-abinit-gene-1.0, augustus_masked-scaffold17-abinit-gene-1.9, augustus_masked-scaffold2243-abinit-gene-0.6, augustus_masked-scaffold3324-abinit-gene-0.1, augustus_masked-scaffold3548-abinit-gene-0.7, augustus_masked-scaffold356-abinit-gene-1.4, augustus_masked-scaffold3846-abinit-gene-0.0, augustus_masked-scaffold411-abinit-gene-0.4, augustus_masked-scaffold4203-abinit-gene-1.9, augustus_masked-scaffold4722-abinit-gene-0.6, augustus_masked-scaffold4935-abinit-gene-0.2, augustus_masked-scaffold5601-abinit-gene-1.9, augustus_masked-scaffold5668-abinit-gene-0.3, augustus_masked-scaffold5714-abinit-gene-1.2, augustus_masked-scaffold5783-abinit-gene-0.9,
augustus_masked-scaffold711-abinit-gene-0.9, augustus_masked-scaffold7134-abinit-gene-0.3, augustus_masked-scaffold7889-abinit-gene-0.4, augustus_masked-scaffold8589-abinit-gene-0.0, augustus_masked-scaffold982-abinit-gene-0.12, augustus_masked-scaffold9863-abinit-gene-0.9, maker-scaffold100-snap-gene-1.57, maker-scaffold1023-augustus-gene-1.20, maker-scaffold10356-snap-gene-0.5, maker-scaffold105-snap-gene-1.57, maker-scaffold1054-snap-gene-0.35, maker-scaffold106-augustus-gene-1.26, maker-scaffold1083-augustus-gene-1.35, maker-scaffold1083-augustus-gene-2.28, maker-scaffold11-snap-gene-1.38, maker-scaffold1116-augustus-gene-0.42, maker-scaffold1118-augustus-gene-0.36, maker-scaffold1136-augustus-gene-1.13, maker-scaffold115-snap-gene-2.41, maker-scaffold12087-augustus-gene-0.31, maker-scaffold1220-snap-gene-0.15, maker-scaffold12370-augustus-gene-0.20, maker-scaffold12826-snap-gene-0.8, maker-scaffold1301-snap-gene-1.37, maker-scaffold1325-augustus-gene-1.39,
maker-scaffold1375-snap-gene-0.18, maker-scaffold13942-augustus-gene-0.4, maker-scaffold1395-augustus-gene-0.33, maker-scaffold1468-augustus-gene-0.35, maker-scaffold150-augustus-gene-0.26, maker-scaffold1508-snap-gene-0.28, maker-scaffold1515-augustus-gene-0.28, maker-scaffold15732-snap-gene-0.21, maker-scaffold1604-augustus-gene-1.35, maker-scaffold16494-snap-gene-0.17, maker-scaffold165-snap-gene-2.32, maker-scaffold1671-snap-gene-0.19, maker-scaffold1671-snap-gene-1.44, maker-scaffold1770-snap-gene-2.28, maker-scaffold1859-snap-gene-1.41, maker-scaffold186-snap-gene-1.6, maker-scaffold1896-augustus-gene-0.29, maker-scaffold1913-augustus-gene-1.40, maker-scaffold1940-snap-gene-0.19, maker-scaffold1949-augustus-gene-1.16, maker-scaffold1949-snap-gene-0.33, maker-scaffold1949-snap-gene-0.34, maker-scaffold196-snap-gene-0.41, maker-scaffold1976-augustus-gene-0.20, maker-scaffold2003-snap-gene-2.43,
maker-scaffold2004-snap-gene-0.46, maker-scaffold2025-augustus-gene-3.32, maker-scaffold2048-augustus-gene-0.31, maker-scaffold2070-snap-gene-0.48, maker-scaffold2071-snap-gene-1.49, maker-scaffold2074-augustus-gene-3.35, maker-scaffold2074-snap-gene-0.34, maker-scaffold2112-snap-gene-0.38, maker-scaffold2130-augustus-gene-0.24, maker-scaffold2134-snap-gene-0.41, maker-scaffold2136-augustus-gene-0.34, maker-scaffold2176-augustus-gene-1.38, maker-scaffold2189-augustus-gene-0.21, maker-scaffold2192-snap-gene-1.48, maker-scaffold225-augustus-gene-1.10, maker-scaffold2301-augustus-gene-2.37, maker-scaffold233-augustus-gene-2.24, maker-scaffold2372-augustus-gene-2.40, maker-scaffold2379-augustus-gene-0.15, maker-scaffold2404-snap-gene-0.38, maker-scaffold2449-augustus-gene-0.38, maker-scaffold2452-snap-gene-1.46, maker-scaffold2466-augustus-gene-0.27, maker-scaffold25-augustus-gene-0.26, maker-scaffold2533-augustus-gene-0.26,
maker-scaffold2557-snap-gene-0.33, maker-scaffold2566-augustus-gene-1.59, maker-scaffold2628-snap-gene-1.54, maker-scaffold269-snap-gene-1.35, maker-scaffold2813-augustus-gene-0.23, maker-scaffold2828-snap-gene-0.36, maker-scaffold2854-augustus-gene-0.32, maker-scaffold2910-snap-gene-3.37, maker-scaffold2976-augustus-gene-1.11, maker-scaffold3073-snap-gene-0.51, maker-scaffold3267-snap-gene-0.30, maker-scaffold3275-snap-gene-0.45, maker-scaffold3306-augustus-gene-1.43, maker-scaffold3435-snap-gene-2.16, maker-scaffold345-snap-gene-1.26, maker-scaffold346-augustus-gene-2.32, maker-scaffold3522-snap-gene-2.30, maker-scaffold3541-augustus-gene-1.47, maker-scaffold3628-snap-gene-1.36, maker-scaffold3636-snap-gene-0.12, maker-scaffold3643-snap-gene-0.32, maker-scaffold3665-augustus-gene-0.23, maker-scaffold3685-augustus-gene-1.45, maker-scaffold376-augustus-gene-1.30, maker-scaffold3774-snap-gene-0.16,
maker-scaffold3842-snap-gene-0.41, maker-scaffold3858-augustus-gene-0.39, maker-scaffold3868-snap-gene-0.35, maker-scaffold389-snap-gene-2.53, maker-scaffold391-snap-gene-0.23, maker-scaffold3942-augustus-gene-1.39, maker-scaffold4037-augustus-gene-2.26, maker-scaffold404-snap-gene-2.49, maker-scaffold4252-snap-gene-0.49, maker-scaffold4253-snap-gene-1.10, maker-scaffold4270-snap-gene-0.32, maker-scaffold4351-augustus-gene-1.7, maker-scaffold4370-snap-gene-0.20, maker-scaffold450-snap-gene-1.26, maker-scaffold4514-augustus-gene-0.17, maker-scaffold4527-augustus-gene-0.26, maker-scaffold4585-augustus-gene-1.36, maker-scaffold4585-snap-gene-2.26, maker-scaffold4608-augustus-gene-0.34, maker-scaffold4666-snap-gene-0.30, maker-scaffold469-augustus-gene-0.22, maker-scaffold4722-snap-gene-0.33, maker-scaffold475-augustus-gene-0.11, maker-scaffold477-augustus-gene-0.6, maker-scaffold4849-augustus-gene-0.33,
maker-scaffold4852-augustus-gene-0.19, maker-scaffold4904-snap-gene-0.33, maker-scaffold5029-augustus-gene-0.25, maker-scaffold5062-augustus-gene-1.22, maker-scaffold5062-snap-gene-1.29, maker-scaffold5080-snap-gene-0.33, maker-scaffold51-augustus-gene-3.49, maker-scaffold523-snap-gene-0.12, maker-scaffold5283-augustus-gene-0.40, maker-scaffold530-augustus-gene-0.13, maker-scaffold5306-snap-gene-1.40, maker-scaffold5437-snap-gene-0.23, maker-scaffold5481-augustus-gene-0.7, maker-scaffold5499-augustus-gene-0.30, maker-scaffold5505-augustus-gene-0.24, maker-scaffold553-augustus-gene-3.43, maker-scaffold5626-snap-gene-0.13, maker-scaffold5655-augustus-gene-0.33, maker-scaffold5740-snap-gene-0.18, maker-scaffold5749-augustus-gene-1.16, maker-scaffold5804-augustus-gene-1.35, maker-scaffold5871-snap-gene-0.49, maker-scaffold5889-snap-gene-1.13, maker-scaffold5926-augustus-gene-0.33, maker-scaffold5975-snap-gene-0.55,
maker-scaffold5977-snap-gene-0.28, maker-scaffold5985-augustus-gene-0.32, maker-scaffold6153-augustus-gene-0.42, maker-scaffold617-snap-gene-0.30, maker-scaffold6183-augustus-gene-0.16, maker-scaffold628-augustus-gene-1.51, maker-scaffold6306-augustus-gene-0.33, maker-scaffold633-augustus-gene-1.35, maker-scaffold6361-snap-gene-1.8, maker-scaffold643-augustus-gene-2.36, maker-scaffold643-snap-gene-0.45, maker-scaffold6440-augustus-gene-0.17, maker-scaffold655-snap-gene-0.30, maker-scaffold6631-augustus-gene-0.32, maker-scaffold6638-snap-gene-0.37, maker-scaffold6671-augustus-gene-0.30, maker-scaffold6775-augustus-gene-0.40, maker-scaffold6988-augustus-gene-0.34, maker-scaffold699-augustus-gene-2.33, maker-scaffold711-augustus-gene-0.31, maker-scaffold711-augustus-gene-1.16, maker-scaffold7156-augustus-gene-0.38, maker-scaffold7167-snap-gene-0.47, maker-scaffold722-snap-gene-1.41, maker-scaffold7388-augustus-gene-1.33,
maker-scaffold7419-augustus-gene-1.11, maker-scaffold743-augustus-gene-1.36, maker-scaffold750-augustus-gene-1.36, maker-scaffold756-augustus-gene-3.40, maker-scaffold779-snap-gene-0.34, maker-scaffold786-augustus-gene-1.31, maker-scaffold7931-augustus-gene-0.30, maker-scaffold8018-augustus-gene-0.29, maker-scaffold8077-snap-gene-1.53, maker-scaffold8119-snap-gene-0.9, maker-scaffold8270-snap-gene-0.49, maker-scaffold8313-snap-gene-0.14, maker-scaffold8463-snap-gene-0.53, maker-scaffold8505-augustus-gene-0.23, maker-scaffold8526-snap-gene-0.12, maker-scaffold8564-snap-gene-0.44, maker-scaffold8599-snap-gene-0.21, maker-scaffold8816-augustus-gene-0.37, maker-scaffold884-snap-gene-0.51, maker-scaffold9162-augustus-gene-0.50, maker-scaffold940-augustus-gene-0.35, maker-scaffold940-snap-gene-2.34, maker-scaffold9434-augustus-gene-0.12, maker-scaffold954-snap-gene-0.49, maker-scaffold972-augustus-gene-0.31,
maker-scaffold973-augustus-gene-2.24, maker-scaffold988-snap-gene-1.48, maker-scaffold9975-augustus-gene-0.45, maker-scaffold9975-snap-gene-0.51, snap_masked-scaffold1004-abinit-gene-0.34, snap_masked-scaffold1022-abinit-gene-0.20, snap_masked-scaffold13304-abinit-gene-0.6, snap_masked-scaffold1898-abinit-gene-0.34, snap_masked-scaffold2199-abinit-gene-1.27, snap_masked-scaffold2229-abinit-gene-1.24, snap_masked-scaffold2426-abinit-gene-1.21, snap_masked-scaffold3225-abinit-gene-0.11, snap_masked-scaffold3267-abinit-gene-3.7, snap_masked-scaffold3453-abinit-gene-0.13, snap_masked-scaffold404-abinit-gene-3.20, snap_masked-scaffold4293-abinit-gene-0.17, snap_masked-scaffold4472-abinit-gene-0.21, snap_masked-scaffold4569-abinit-gene-1.7, snap_masked-scaffold483-abinit-gene-0.4, snap_masked-scaffold5121-abinit-gene-0.33, snap_masked-scaffold5286-abinit-gene-0.27, snap_masked-scaffold5634-abinit-gene-0.26, snap_masked-scaffold5675-abinit-gene-1.5, snap_masked-scaffold6019-abinit-gene-0.5, snap_masked-scaffold7999-abinit-gene-0.19,
snap_masked-scaffold8249-abinit-gene-0.9, snap_masked-scaffold843-abinit-gene-0.12, snap_masked-scaffold8451-abinit-gene-0.14, snap_masked-scaffold8542-abinit-gene-0.6, snap_masked-scaffold9418-abinit-gene-0.22

Targets with a motif in a conserved element (1156):
maker-scaffold5337-augustus-gene-0.10 maker-scaffold1219-augustus-gene-0.32 snap_masked-scaffold6192-abinit-gene-0.20 maker-scaffold271-augustus-gene-2.49 maker-scaffold143-snap-gene-0.26 augustus_masked-scaffold8240-abinit-gene-0.7 snap_masked-scaffold4897-abinit-gene-0.13 maker-scaffold11946-augustus-gene-0.20 maker-scaffold4349-augustus-gene-2.37 maker-scaffold2838-augustus-gene-0.31 snap_masked-scaffold1429-abinit-gene-0.21 snap_masked-scaffold6241-abinit-gene-0.18 maker-scaffold5067-snap-gene-0.30 maker-scaffold2897-snap-gene-2.11 maker-scaffold3934-augustus-gene-0.11 maker-scaffold2810-snap-gene-0.25 maker-scaffold116-augustus-gene-0.35 maker-scaffold1342-augustus-gene-0.22 maker-scaffold699-snap-gene-2.36 maker-scaffold165-snap-gene-2.30 maker-scaffold2380-augustus-gene-3.23 maker-scaffold3062-augustus-gene-0.23 maker-scaffold1325-augustus-gene-0.28 maker-scaffold850-augustus-gene-0.26 maker-scaffold2380-snap-gene-2.41
maker-scaffold1894-snap-gene-0.49 maker-scaffold5417-snap-gene-0.38 maker-scaffold2903-snap-gene-1.22 maker-scaffold240-snap-gene-0.40 maker-scaffold1523-snap-gene-0.31 snap_masked-scaffold8824-abinit-gene-0.8 maker-scaffold6351-snap-gene-1.29 maker-scaffold3849-snap-gene-0.23 maker-scaffold15428-snap-gene-0.11 augustus_masked-scaffold2283-abinit-gene-0.8 maker-scaffold4902-snap-gene-0.9 maker-scaffold10284-snap-gene-0.51 maker-scaffold269-augustus-gene-3.7 augustus_masked-scaffold2394-abinit-gene-0.1 maker-scaffold9387-snap-gene-0.36 maker-scaffold2906-snap-gene-1.38 maker-scaffold7924-snap-gene-0.43 maker-scaffold4784-augustus-gene-0.33 maker-scaffold3430-snap-gene-0.44 snap_masked-scaffold2177-abinit-gene-1.11 maker-scaffold10133-snap-gene-0.55 maker-scaffold4382-snap-gene-0.41 augustus_masked-scaffold8032-abinit-gene-0.3 maker-scaffold2871-augustus-gene-0.29 maker-scaffold2737-augustus-gene-0.39
maker-scaffold2914-snap-gene-1.55 maker-scaffold75-snap-gene-0.35 maker-scaffold816-augustus-gene-1.43 maker-scaffold4998-snap-gene-0.31 maker-scaffold4571-augustus-gene-0.20 maker-scaffold2042-augustus-gene-0.36 maker-scaffold10791-snap-gene-0.41 maker-scaffold2492-augustus-gene-0.31 augustus_masked-scaffold1145-abinit-gene-1.13 snap_masked-scaffold8077-abinit-gene-1.29 maker-scaffold7968-snap-gene-1.38 maker-scaffold6535-snap-gene-0.28 maker-scaffold3057-snap-gene-1.23 maker-scaffold565-snap-gene-0.37 maker-scaffold1091-snap-gene-0.49 augustus_masked-scaffold11926-abinit-gene-0.0 maker-scaffold101-augustus-gene-0.22 augustus_masked-scaffold3480-abinit-gene-0.3 maker-scaffold10091-snap-gene-0.25 snap_masked-scaffold1302-abinit-gene-2.32 maker-scaffold1297-augustus-gene-0.38 maker-scaffold3929-snap-gene-0.33 snap_masked-scaffold1349-abinit-gene-1.6 maker-scaffold4692-snap-gene-0.31 maker-scaffold3435-snap-gene-2.14
maker-scaffold6812-snap-gene-1.34 maker-scaffold4662-snap-gene-1.43 maker-scaffold3-augustus-gene-0.37 maker-scaffold714-augustus-gene-1.44 snap_masked-scaffold2727-abinit-gene-0.12 maker-scaffold51-snap-gene-1.54 augustus_masked-scaffold324-abinit-gene-0.2 maker-scaffold635-augustus-gene-0.35 maker-scaffold1305-augustus-gene-0.33 maker-scaffold6549-snap-gene-0.45 maker-scaffold3430-augustus-gene-1.53 maker-scaffold11060-augustus-gene-0.35 snap_masked-scaffold3487-abinit-gene-1.19 maker-scaffold4987-augustus-gene-1.25 maker-scaffold3785-snap-gene-0.45 maker-scaffold5926-augustus-gene-0.40 maker-scaffold4755-snap-gene-0.34 maker-scaffold5937-snap-gene-0.21 snap_masked-scaffold6281-abinit-gene-0.14 maker-scaffold1118-snap-gene-1.35 maker-scaffold2345-augustus-gene-3.21 maker-scaffold370-snap-gene-0.28 maker-scaffold11190-snap-gene-1.18 maker-scaffold1268-snap-gene-0.18 maker-scaffold8800-snap-gene-1.25
maker-scaffold2307-augustus-gene-1.40 maker-scaffold587-augustus-gene-1.51 maker-scaffold3610-snap-gene-0.25 snap_masked-scaffold7924-abinit-gene-0.33 maker-scaffold9558-augustus-gene-0.21 maker-scaffold3040-snap-gene-0.39 snap_masked-scaffold1794-abinit-gene-0.14 maker-scaffold6934-snap-gene-0.22 maker-scaffold5020-snap-gene-2.42 maker-scaffold1767-snap-gene-2.35 maker-scaffold2224-augustus-gene-0.30 maker-scaffold2358-snap-gene-0.22 maker-scaffold1156-augustus-gene-1.30 maker-scaffold9005-augustus-gene-0.24 maker-scaffold507-snap-gene-0.32 maker-scaffold6207-snap-gene-0.34 maker-scaffold4605-snap-gene-0.42 maker-scaffold6918-augustus-gene-0.25 maker-scaffold2540-augustus-gene-0.39 maker-scaffold1135-augustus-gene-0.45 maker-scaffold906-augustus-gene-0.36 snap_masked-scaffold5967-abinit-gene-0.2 maker-scaffold7686-snap-gene-0.39 maker-scaffold11270-snap-gene-0.38 snap_masked-scaffold3322-abinit-gene-1.5
snap_masked-scaffold2176-abinit-gene-0.11 maker-scaffold7875-augustus-gene-0.24 maker-scaffold2557-snap-gene-0.30 maker-scaffold5629-snap-gene-0.11 maker-scaffold4696-snap-gene-1.45 maker-scaffold7349-augustus-gene-1.36 maker-scaffold818-augustus-gene-0.26 maker-scaffold6646-snap-gene-0.53 maker-scaffold8186-snap-gene-0.54 maker-scaffold553-snap-gene-1.40 maker-scaffold12667-augustus-gene-0.40 maker-scaffold3063-augustus-gene-1.50 maker-scaffold485-augustus-gene-0.27 maker-scaffold6079-snap-gene-0.23 maker-scaffold1865-snap-gene-0.37 snap_masked-scaffold784-abinit-gene-1.24 maker-scaffold435-augustus-gene-0.24 maker-scaffold2462-snap-gene-1.51 maker-scaffold2244-augustus-gene-1.51 maker-scaffold5667-snap-gene-0.38 maker-scaffold722-augustus-gene-1.33 maker-scaffold6812-snap-gene-1.39 maker-scaffold2261-augustus-gene-0.40 maker-scaffold3896-snap-gene-0.36 maker-scaffold5030-augustus-gene-0.32
maker-scaffold2281-augustus-gene-0.33 maker-scaffold722-augustus-gene-3.23 maker-scaffold6351-augustus-gene-0.44 maker-scaffold4884-snap-gene-0.35 maker-scaffold2056-augustus-gene-0.36 snap_masked-scaffold1142-abinit-gene-1.20 augustus_masked-scaffold1165-abinit-gene-0.6 maker-scaffold6884-snap-gene-0.45 maker-scaffold8631-snap-gene-0.5 maker-scaffold3778-snap-gene-1.55 maker-scaffold2374-augustus-gene-0.9 augustus_masked-scaffold9869-abinit-gene-0.7 maker-scaffold3919-augustus-gene-0.23 maker-scaffold297-augustus-gene-1.40 augustus_masked-scaffold1697-abinit-gene-2.7 maker-scaffold9544-snap-gene-0.27 maker-scaffold1604-snap-gene-0.23 maker-scaffold3143-augustus-gene-0.27 maker-scaffold1603-snap-gene-0.33 maker-scaffold2981-snap-gene-1.37 maker-scaffold1346-augustus-gene-2.37 maker-scaffold3050-augustus-gene-0.24 augustus_masked-scaffold7431-abinit-gene-0.3 snap_masked-scaffold4023-abinit-gene-0.34 maker-scaffold4798-augustus-gene-2.51
maker-scaffold686-snap-gene-0.59 maker-scaffold1743-augustus-gene-0.32 maker-scaffold116-snap-gene-0.44 maker-scaffold3785-augustus-gene-0.39 maker-scaffold315-augustus-gene-2.15 maker-scaffold599-snap-gene-0.55 maker-scaffold214-augustus-gene-0.30 maker-scaffold1953-augustus-gene-0.46 maker-scaffold1405-augustus-gene-1.50 maker-scaffold3570-augustus-gene-1.26 maker-scaffold3668-augustus-gene-1.46 augustus_masked-scaffold11489-abinit-gene-0.3 maker-scaffold4264-augustus-gene-1.24 maker-scaffold1314-snap-gene-2.47 maker-scaffold11832-augustus-gene-0.21 maker-scaffold2340-snap-gene-1.39 maker-scaffold2731-snap-gene-0.20 maker-scaffold1039-augustus-gene-2.39 maker-scaffold574-snap-gene-0.25 maker-scaffold1824-snap-gene-0.57 maker-scaffold2194-snap-gene-1.38 maker-scaffold7145-snap-gene-0.53 maker-scaffold4399-augustus-gene-0.27 maker-scaffold5780-snap-gene-1.76 maker-scaffold8490-augustus-gene-0.13
maker-scaffold9036-augustus-gene-0.15 augustus_masked-scaffold3116-abinit-gene-2.7 snap_masked-scaffold7284-abinit-gene-1.14 maker-scaffold4392-snap-gene-0.33 maker-scaffold3838-snap-gene-2.35 augustus_masked-scaffold3560-abinit-gene-1.2 maker-scaffold1292-snap-gene-2.20 maker-scaffold348-snap-gene-0.12 maker-scaffold5202-snap-gene-0.49 maker-scaffold1720-snap-gene-0.35 maker-scaffold8891-augustus-gene-1.29 maker-scaffold977-snap-gene-0.36 maker-scaffold3628-snap-gene-0.39 maker-scaffold1595-snap-gene-0.29 augustus_masked-scaffold2897-abinit-gene-1.4 maker-scaffold1346-augustus-gene-1.45 maker-scaffold3261-snap-gene-0.13 maker-scaffold460-augustus-gene-0.31 maker-scaffold4083-snap-gene-0.25 maker-scaffold14618-snap-gene-0.28 snap_masked-scaffold6040-abinit-gene-0.12 maker-scaffold3596-snap-gene-0.21 snap_masked-scaffold4451-abinit-gene-0.12 maker-scaffold3209-snap-gene-0.33 maker-scaffold1020-augustus-gene-0.36
maker-scaffold3788-augustus-gene-0.32 snap_masked-scaffold848-abinit-gene-2.18 snap_masked-scaffold11639-abinit-gene-0.27 maker-scaffold3113-snap-gene-0.26 maker-scaffold4235-snap-gene-0.42 maker-scaffold466-augustus-gene-1.31 maker-scaffold130-snap-gene-4.14 maker-scaffold16122-snap-gene-0.18 maker-scaffold7379-augustus-gene-1.36 augustus_masked-scaffold8580-abinit-gene-0.2 maker-scaffold883-augustus-gene-2.42 maker-scaffold1531-augustus-gene-0.11 maker-scaffold2486-augustus-gene-0.25 maker-scaffold4314-snap-gene-3.35 maker-scaffold3541-augustus-gene-0.43 maker-scaffold1538-snap-gene-0.33 maker-scaffold442-snap-gene-0.50 maker-scaffold1173-augustus-gene-1.9 maker-scaffold3255-snap-gene-0.43 maker-scaffold4163-augustus-gene-1.37 snap_masked-scaffold2466-abinit-gene-0.15 snap_masked-scaffold1846-abinit-gene-0.21 snap_masked-scaffold209-abinit-gene-0.18 snap_masked-scaffold11114-abinit-gene-0.27 snap_masked-scaffold10437-abinit-gene-0.17
maker-scaffold6004-snap-gene-1.56 maker-scaffold17666-snap-gene-0.10 maker-scaffold1697-snap-gene-2.49 snap_masked-scaffold284-abinit-gene-0.21 augustus_masked-scaffold5926-abinit-gene-1.6 maker-scaffold16592-snap-gene-0.19 maker-scaffold1768-augustus-gene-0.18 maker-scaffold365-augustus-gene-0.29 maker-scaffold7379-augustus-gene-1.39 maker-scaffold2276-snap-gene-0.24 maker-scaffold1452-snap-gene-0.47 maker-scaffold2790-snap-gene-0.45 maker-scaffold1376-augustus-gene-1.29 maker-scaffold4987-snap-gene-1.31 maker-scaffold404-augustus-gene-5.36 maker-scaffold3749-augustus-gene-0.36 maker-scaffold4342-augustus-gene-0.29 maker-scaffold944-augustus-gene-1.36 maker-scaffold3643-augustus-gene-1.9 snap_masked-scaffold3334-abinit-gene-2.14 augustus_masked-scaffold435-abinit-gene-1.12 maker-scaffold8454-augustus-gene-0.12 maker-scaffold722-augustus-gene-1.28 augustus_masked-scaffold6972-abinit-gene-0.7 maker-scaffold2025-augustus-gene-2.32
maker-scaffold3183-snap-gene-0.48 maker-scaffold1152-augustus-gene-0.32 maker-scaffold4431-snap-gene-1.44 snap_masked-scaffold1325-abinit-gene-1.19 maker-scaffold4880-snap-gene-0.18 snap_masked-scaffold768-abinit-gene-0.19 maker-scaffold203-snap-gene-0.33 snap_masked-scaffold3223-abinit-gene-2.37 maker-scaffold6631-augustus-gene-0.27 maker-scaffold3091-augustus-gene-2.29 maker-scaffold5404-snap-gene-0.39 maker-scaffold1867-augustus-gene-0.34 maker-scaffold1604-augustus-gene-1.34 maker-scaffold1137-snap-gene-0.37 maker-scaffold1346-snap-gene-0.59 augustus_masked-scaffold3727-abinit-gene-1.5 maker-scaffold7349-snap-gene-1.50 augustus_masked-scaffold1728-abinit-gene-0.1 maker-scaffold1280-augustus-gene-1.38 augustus_masked-scaffold1292-abinit-gene-1.11 maker-scaffold4453-snap-gene-0.42 maker-scaffold5062-snap-gene-1.28 maker-scaffold2435-snap-gene-1.34 augustus_masked-scaffold2280-abinit-gene-0.4 snap_masked-scaffold1298-abinit-gene-1.13
maker-scaffold1514-snap-gene-0.38 maker-scaffold2557-snap-gene-0.29 snap_masked-scaffold9545-abinit-gene-0.6 maker-scaffold2640-augustus-gene-1.40 snap_masked-scaffold21-abinit-gene-1.21 maker-scaffold4725-snap-gene-1.54 maker-scaffold1676-snap-gene-0.35 maker-scaffold77-snap-gene-1.41 maker-scaffold4219-augustus-gene-0.57 maker-scaffold4610-snap-gene-0.52 maker-scaffold1658-snap-gene-0.53 maker-scaffold895-augustus-gene-0.34 maker-scaffold13854-snap-gene-0.14 augustus_masked-scaffold7317-abinit-gene-0.1 maker-scaffold7662-augustus-gene-0.32 maker-scaffold2214-snap-gene-0.43 maker-scaffold2466-snap-gene-0.33 maker-scaffold7621-augustus-gene-0.25 maker-scaffold243-augustus-gene-1.26 augustus_masked-scaffold4297-abinit-gene-0.8 snap_masked-scaffold48-abinit-gene-0.21 maker-scaffold3763-snap-gene-1.46 maker-scaffold1783-augustus-gene-1.25 augustus_masked-scaffold166-abinit-gene-1.4 maker-scaffold972-augustus-gene-0.29
augustus_masked-scaffold2754-abinit-gene-0.6 maker-scaffold301-snap-gene-0.33 maker-scaffold5386-augustus-gene-0.13 maker-scaffold2905-augustus-gene-0.28 maker-scaffold5656-augustus-gene-0.10 maker-scaffold4755-augustus-gene-0.30 maker-scaffold1882-snap-gene-0.44 snap_masked-scaffold1008-abinit-gene-2.14 maker-scaffold5644-snap-gene-0.39 maker-scaffold3324-augustus-gene-0.13 maker-scaffold556-snap-gene-0.45 maker-scaffold2905-augustus-gene-1.31 maker-scaffold82-augustus-gene-0.24 maker-scaffold2724-augustus-gene-0.47 augustus_masked-scaffold1027-abinit-gene-1.1 maker-scaffold4393-snap-gene-0.25 maker-scaffold9418-snap-gene-0.42 maker-scaffold5668-snap-gene-0.38 maker-scaffold27-snap-gene-0.29 maker-scaffold688-augustus-gene-0.23 maker-scaffold12082-snap-gene-0.34 maker-scaffold6638-snap-gene-0.39 maker-scaffold17701-augustus-gene-0.10 maker-scaffold51-snap-gene-1.57 maker-scaffold9736-augustus-gene-0.7
maker-scaffold940-augustus-gene-2.22 maker-scaffold2074-snap-gene-2.47 maker-scaffold4531-snap-gene-0.30 maker-scaffold3225-snap-gene-0.22 maker-scaffold5530-snap-gene-0.39 maker-scaffold1906-augustus-gene-1.39 maker-scaffold2426-snap-gene-1.47 maker-scaffold1493-augustus-gene-2.35 maker-scaffold9544-snap-gene-0.28 maker-scaffold10770-snap-gene-0.21 snap_masked-scaffold8164-abinit-gene-0.13 maker-scaffold2052-snap-gene-0.44 augustus_masked-scaffold7961-abinit-gene-0.7 augustus_masked-scaffold15732-abinit-gene-0.1 maker-scaffold5530-augustus-gene-1.30 maker-scaffold9617-snap-gene-0.16 snap_masked-scaffold3230-abinit-gene-0.19 augustus_masked-scaffold3349-abinit-gene-0.9 maker-scaffold3116-augustus-gene-0.28 snap_masked-scaffold6167-abinit-gene-0.16 maker-scaffold5807-snap-gene-0.41 snap_masked-scaffold7587-abinit-gene-0.12 maker-scaffold3818-snap-gene-0.33 maker-scaffold1617-snap-gene-1.6 maker-scaffold3010-augustus-gene-1.27
maker-scaffold387-snap-gene-1.30 maker-scaffold1239-augustus-gene-0.34 maker-scaffold8746-snap-gene-0.24 maker-scaffold3908-snap-gene-0.45 augustus_masked-scaffold3096-abinit-gene-1.12 maker-scaffold3494-snap-gene-0.24 snap_masked-scaffold8652-abinit-gene-0.19 maker-scaffold1700-augustus-gene-0.30 maker-scaffold6221-augustus-gene-0.28 maker-scaffold10288-snap-gene-0.28 maker-scaffold375-snap-gene-1.34 maker-scaffold7347-augustus-gene-2.17 snap_masked-scaffold8018-abinit-gene-0.10 maker-scaffold491-augustus-gene-0.23 snap_masked-scaffold925-abinit-gene-2.22 maker-scaffold2415-snap-gene-0.35 maker-scaffold233-augustus-gene-3.25 maker-scaffold1749-augustus-gene-1.31 maker-scaffold409-snap-gene-2.69 maker-scaffold473-snap-gene-2.29 maker-scaffold4349-augustus-gene-1.29 augustus_masked-scaffold6283-abinit-gene-1.11 maker-scaffold5530-snap-gene-1.31 maker-scaffold1993-augustus-gene-0.31 maker-scaffold4037-augustus-gene-1.36
maker-scaffold1721-snap-gene-0.9 maker-scaffold3455-snap-gene-0.34 maker-scaffold3333-snap-gene-0.51 maker-scaffold3258-augustus-gene-0.36 maker-scaffold781-snap-gene-4.60 maker-scaffold7379-augustus-gene-0.41 augustus_masked-scaffold7214-abinit-gene-0.3 maker-scaffold5502-augustus-gene-0.20 snap_masked-scaffold599-abinit-gene-0.26 maker-scaffold9786-augustus-gene-0.30 maker-scaffold5297-augustus-gene-0.40 maker-scaffold2034-augustus-gene-0.18 maker-scaffold7282-augustus-gene-0.52 augustus_masked-scaffold3487-abinit-gene-0.10 snap_masked-scaffold547-abinit-gene-0.14 maker-scaffold5926-augustus-gene-1.39 maker-scaffold3878-snap-gene-0.31 maker-scaffold193-augustus-gene-0.29 maker-scaffold3643-augustus-gene-1.10 maker-scaffold4163-augustus-gene-1.31 maker-scaffold3511-snap-gene-0.38 maker-scaffold3714-augustus-gene-1.29 maker-scaffold4429-augustus-gene-0.22 maker-scaffold5567-snap-gene-1.58 augustus_masked-scaffold752-abinit-gene-0.2
maker-scaffold1884-snap-gene-0.22 maker-scaffold3688-snap-gene-1.34 maker-scaffold5884-augustus-gene-0.30 maker-scaffold5601-snap-gene-2.46 maker-scaffold8394-snap-gene-0.14 maker-scaffold884-snap-gene-0.46 maker-scaffold5783-augustus-gene-0.46 maker-scaffold17020-augustus-gene-0.13 maker-scaffold404-snap-gene-5.52 maker-scaffold634-snap-gene-0.49 snap_masked-scaffold750-abinit-gene-1.18 maker-scaffold7636-snap-gene-0.24 maker-scaffold8077-augustus-gene-1.42 snap_masked-scaffold9418-abinit-gene-0.16 augustus_masked-scaffold1068-abinit-gene-0.7 maker-scaffold2566-augustus-gene-1.62 maker-scaffold2098-snap-gene-0.29 maker-scaffold766-snap-gene-0.52 maker-scaffold7875-augustus-gene-0.26 maker-scaffold12242-snap-gene-0.3 snap_masked-scaffold7158-abinit-gene-0.23 maker-scaffold333-snap-gene-0.34 maker-scaffold4658-snap-gene-0.20 maker-scaffold8018-augustus-gene-1.25 maker-scaffold1669-snap-gene-3.48

Regulon: augustus_masked-scaffold2229-abinit-gene-0.4 targets
